Pathway: Pentose and glucuronate interconversions - Sulfolobus acidocaldarius SUSAZ
KEGG pathway sacs00040
Organism: Sulfolobus acidocaldarius SUSAZ (Prokaryotes > Archaea > Thermoproteota > Sulfolobus)
Projected from a reference pathway through KEGG orthologs, so not all of it need apply to this organism.
Class: Metabolism > Carbohydrate metabolism

[Reactions]
- Xylitol <=> D-Xylulose. Xylitol + NAD+ <=> D-Xylulose + NADH + H+ (R01896, EC 1.1.1.14). Catalysed by L-iditol 2-dehydrogenase: SUSAZ_02090.
- D-Xylulose <=> D-Xylulose 5-phosphate. ATP + D-Xylulose <=> ADP + D-Xylulose 5-phosphate (R01639, EC 2.7.1.17). Catalysed by xylulokinase: SUSAZ_04910.
- 2-Dehydro-3-deoxy-D-xylonate => 2,5-Dioxopentanoate. 2-Dehydro-3-deoxy-D-xylonate <=> 2,5-Dioxopentanoate + H2O (R09186, EC 4.2.1.141). Catalysed by 2-dehydro-3-deoxy-D-arabinonate dehydratase: SUSAZ_09015.
- 2,5-Dioxopentanoate => 2-Oxoglutarate. 2,5-Dioxopentanoate + NADP+ + H2O <=> 2-Oxoglutarate + NADPH + H+ (R00264, EC 1.2.1.26). Catalysed by 2,5-dioxopentanoate dehydrogenase: SUSAZ_08045, SUSAZ_09010.
